Nutrient uptake > nitrogen assimilation > ammonium assimilation > glutamate synthase activities > Fd-dependent glutamate synthase
Chondrus crispus, MapMan bin assignment (Mercator4 X4, Ensembl Plants 39)

Identifier: 25.1.5.2.1
Parent bin: Nutrient uptake > nitrogen assimilation > ammonium assimilation > glutamate synthase activities

Genes assigned to this bin (1):
- gltB (ferredoxin-dependent glutamate synthase)
